Thymidylate biosynthesis in Rhodothermus marinus DSM 4252

Genome GCF_000024845.1 (Other_Bacteria); 4 of 7 orthologous groups present.

- NrdD, Anaerobic ribonucleoside-triphosphate reductase (COG1328; EC 1.1.98.6): RMAR_RS02155 (WP_012842945.1, 926 aa)
  a ribonucleoside 5'-triphosphate + formate + H(+) = a 2'-deoxyribonucleoside 5'-triphosphate + CO2 + H2O
- Dut, dUTP pyrophosphatase (dUTPase) (COG0756; EC 3.6.1.23): RMAR_RS11720 (WP_012844837.1, 160 aa)
  dUTP + H2O = dUMP + diphosphate + H(+)
- ThyA, Thymidylate synthase (COG0207; EC 2.1.1.45): RMAR_RS01725 (WP_012842857.1, 283 aa)
  dUMP + (6R)-5,10-methylene-5,6,7,8-tetrahydrofolate = 7,8-dihydrofolate + dTMP
- Tmk, Thymidylate kinase (COG0125; EC 2.7.4.9): RMAR_RS00800 (WP_012842678.1, 220 aa)
  dTMP + ATP = dTDP + ADP
Not found in this genome: Dcd (COG0717), Dut2 (COG4508), ThyX (COG1351)
